Organism: Corynebacterium haematomassiliense. Proteins placed by automatic annotation (unreviewed entries).

Sub-pathway: D-ribose 5-phosphate from beta-D-ribopyranose
Step 2 of 2: ribokinase (EC 2.7.1.15). Genes: rbsK (H0193_05390, A0A7W2EB04)
  D-ribose + ATP = D-ribose 5-phosphate + ADP + H(+) [RHEA:13697]

Pathway: D-ribose degradation (carbohydrate metabolism) in Corynebacterium haematomassiliense.
